Organism: Brachypodium distachyon
Source: MapMan bin assignment (PLAZA 5.0)

Large subunit epsilon (1):
LOC100839284

Large subunit beta (1):
- LOC100825405 (beta-adaptin-like protein A)

Medium subunit mu (1):
LOC100820878

Small subunit sigma (1):
LOC100834030

MapMan bin: Vesicle trafficking > post-Golgi trafficking > clathrin coated vesicle (CCV) machinery > AP-4 vacuole cargo adaptor complex
Identifier: 22.3.1.5
Parent bin: Vesicle trafficking > post-Golgi trafficking > clathrin coated vesicle (CCV) machinery
Child terms with annotated genes: Vesicle trafficking > post-Golgi trafficking > clathrin coated vesicle (CCV) machinery > AP-4 vacuole cargo adaptor complex > large subunit epsilon (AP4E) (1); Vesicle trafficking > post-Golgi trafficking > clathrin coated vesicle (CCV) machinery > AP-4 vacuole cargo adaptor complex > large subunit beta (AP4B) (1); Vesicle trafficking > post-Golgi trafficking > clathrin coated vesicle (CCV) machinery > AP-4 vacuole cargo adaptor complex > medium subunit mu (AP4M) (1); Vesicle trafficking > post-Golgi trafficking > clathrin coated vesicle (CCV) machinery > AP-4 vacuole cargo adaptor complex > small subunit sigma (AP4S) (1)
